# Scin
Organism: Mus musculus (translated from human by orthology)
Evidence: text mining, prediction, high-throughput screens or automatic expansion of pathway diagrams; not curated as such by hand
Identifier: Q60604
Protein name: Scinderin

Text-mined or predicted regulation:
1. Transcription factors without a cited paper, each regulates transcription of Scin: Cebpa, Ctcf, E2f1, Fos, Foxa1, Gata2, Gata3, Hnf4a, Mitf, Spi1, Stat1, Tp53 [PAZAR, DoRothEA confidence D]; Egr1 [JASPAR, PAZAR, DoRothEA confidence C]; Mafg [HOCOMOCO, ReMap, DoRothEA confidence C]; Tfap2c [ARACNe-GTEx, HOCOMOCO, PAZAR, DoRothEA confidence B]